Organism: Micromonospora parathelypteridis. Proteins placed by automatic annotation (unreviewed entries).

Sub-pathway: D-ribose 5-phosphate from beta-D-ribopyranose
Step 2 of 2: ribokinase (EC 2.7.1.15). Genes: rbsK (HNR20_003964, A0A840W5H0)
  D-ribose + ATP = D-ribose 5-phosphate + ADP + H(+) [RHEA:13697]

Pathway: D-ribose degradation (carbohydrate metabolism) in Micromonospora parathelypteridis.
